Organism: Zostera marina
Source: MapMan bin assignment (PLAZA 5.0)

Genes assigned to this bin (2):
- Zosma06g10550
- Zosma07g02140

MapMan bin: Protein biosynthesis > organelle machinery > plastidial ribosome > large ribosomal subunit proteome > component psRPL5
Identifier: 17.7.2.1.5
Parent bin: Protein biosynthesis > organelle machinery > plastidial ribosome > large ribosomal subunit proteome
